# Cell cycle organisation > cytokinesis > preprophase microtubule organization > TON1-TRM-PP2A (TTP) preprophase band formation complex > component TRM

Organism: Triticum turgidum
Source: MapMan bin assignment (PLAZA 5.0)

Genes assigned to this bin (4):
TRITD2Bv1G128900, TRITD2Av1G147330, TRITD2Bv1G069960, TRITD2Av1G059560

Identifier: 13.4.1.2.2
Parent bin: Cell cycle organisation > cytokinesis > preprophase microtubule organization > TON1-TRM-PP2A (TTP) preprophase band formation complex
